# Cgas
Organism: Rattus norvegicus (translated from human by orthology)
Evidence: text mining, prediction, high-throughput screens or automatic expansion of pathway diagrams; not curated as such by hand
Identifier: A0A0G2JVC4

Text-mined or predicted regulation:
Akt1 (RAC-alpha serine/threonine-protein kinase) acts on Cgas [REACH, Sparser; PMID 26440888, 33105828]
Ccnb1 acts on Cgas [REACH; PMID 32351706]
Lef1 acts on Cgas [Sparser; PMID 33505405]
Transcription factors without a cited paper, each regulates transcription of Cgas: E2f4, Tfap2c [PAZAR, DoRothEA confidence D]